MapMan bin: Cell wall organisation > hemicellulose > xylan > biosynthesis > xylosyltransferase activities > xylosyltransferase (IRX14)
Species: Pisum sativum
Database: MapMan bin assignment (PLAZA 5.0)
Identifier: 21.2.2.1.3.3
Parent bin: Cell wall organisation > hemicellulose > xylan > biosynthesis > xylosyltransferase activities

Genes assigned to this bin (2):
- Psat0s1867g0120
- Psat2g028760
